Arginine and proline metabolism - Campylobacter blaseri
KEGG pathway cbla00330
Organism: Campylobacter blaseri (Prokaryotes > Bacteria > Campylobacterota > Campylobacter)
Genes are placed on KEGG's reference pathway by orthology. The organism may not use every step.
Class: Metabolism > Amino acid metabolism

Proline biosynthesis, glutamate => proline (module M00015, complete in this genome):
Step 1: L-Glutamate => L-Glutamyl 5-phosphate. ATP + L-Glutamate <=> ADP + L-Glutamyl 5-phosphate (R00239, EC 2.7.2.11). Catalysed by glutamate 5-kinase: proB (CBLAS_1536).
Step 2: L-Glutamyl 5-phosphate => L-Glutamate 5-semialdehyde. L-Glutamate 5-semialdehyde + Orthophosphate + NADP+ <=> L-Glutamyl 5-phosphate + NADPH + H+ (R03313, EC 1.2.1.41). Catalysed by glutamate-5-semialdehyde dehydrogenase: proA (CBLAS_1074).
Step 3: L-Glutamate 5-semialdehyde <=> (S)-1-Pyrroline-5-carboxylate. L-Glutamate 5-semialdehyde <=> (S)-1-Pyrroline-5-carboxylate + H2O (R03314). Non-enzymatic.
Step 4: (S)-1-Pyrroline-5-carboxylate <=> L-Proline. L-Proline + NADP+ <=> (S)-1-Pyrroline-5-carboxylate + NADPH + H+ (R01251, EC 1.5.1.2). Catalysed by pyrroline-5-carboxylate reductase: proC (CBLAS_0630).

Further reactions:
* L-Arginine => Agmatine. L-Arginine <=> Agmatine + CO2 (R00566, EC 4.1.1.19). Catalysed by arginine decarboxylase: speA (CBLAS_0991).
* N4-Acetylaminobutanal => 4-Acetamidobutanoate. N4-Acetylaminobutanal + NAD+ + H2O <=> 4-Acetamidobutanoate + NADH + H+ (R05050, EC 1.2.1.3). Catalysed by aldehyde dehydrogenase (NAD+): aldB (CBLAS_0428).
* (S)-1-Pyrroline-5-carboxylate <=> L-Proline. L-Proline + NAD+ <=> (S)-1-Pyrroline-5-carboxylate + NADH + H+ (R01248, EC 1.5.1.2). Catalysed by pyrroline-5-carboxylate reductase: proC.
* Agmatine => N-Carbamoylputrescine. Agmatine + H2O <=> N-Carbamoylputrescine + Ammonia (R01416, EC 3.5.3.12). Catalysed by agmatine deiminase: aguA (CBLAS_1179).
* N-Carbamoylputrescine => Putrescine. N-Carbamoylputrescine + H2O <=> Putrescine + CO2 + Ammonia (R01152, EC 3.5.1.53). Catalysed by N-carbamoylputrescine amidase: aguB (CBLAS_1177).
* 4-Aminobutyraldehyde => 4-Aminobutanoate. 4-Aminobutyraldehyde + NADP+ + H2O <=> 4-Aminobutanoate + NADPH + H+ (R01986, EC 1.2.1.3). Catalysed by aldehyde dehydrogenase (NAD+): aldB.
* 4-Aminobutyraldehyde => 4-Aminobutanoate. 4-Aminobutyraldehyde + NAD+ + H2O <=> 4-Aminobutanoate + NADH + H+ (R02549, EC 1.2.1.3). Catalysed by aldehyde dehydrogenase (NAD+): aldB.
* Carboxyspermidine => Spermidine. Carboxyspermidine <=> Spermidine + CO2 (R09081, EC 4.1.1.96). Catalysed by carboxynorspermidine decarboxylase: nspC (CBLAS_1601).
* N1-[(S)-3-amino-3-carboxypropyl]agmatine => N1-(3-Aminopropyl)agmatine. N1-[(S)-3-amino-3-carboxypropyl]agmatine <=> N1-(3-Aminopropyl)agmatine + CO2 (R13284, EC 4.1.1.127). Catalysed by carboxyaminopropylagmatine decarboxylase: nspC.
* L-1-Pyrroline-3-hydroxy-5-carboxylate => Hydroxyproline. Hydroxyproline + NAD+ <=> L-1-Pyrroline-3-hydroxy-5-carboxylate + NADH + H+ (R03291, EC 1.5.1.2). Catalysed by pyrroline-5-carboxylate reductase: proC.
* L-1-Pyrroline-3-hydroxy-5-carboxylate => Hydroxyproline. Hydroxyproline + NADP+ <=> L-1-Pyrroline-3-hydroxy-5-carboxylate + NADPH + H+ (R03293, EC 1.5.1.2). Catalysed by pyrroline-5-carboxylate reductase: proC.
* L-erythro-4-Hydroxyglutamate => (4R)-4-Hydroxy-2-oxoglutarate. L-erythro-4-Hydroxyglutamate + 2-Oxoglutarate <=> (4R)-4-Hydroxy-2-oxoglutarate + L-Glutamate (R05052, EC 2.6.1.1). Catalysed by aspartate aminotransferase: aspB (CBLAS_0993).
* L-erythro-4-Hydroxyglutamate => (4R)-4-Hydroxy-2-oxoglutarate. D-Aspartate + (4R)-4-Hydroxy-2-oxoglutarate <=> Oxaloacetate + L-erythro-4-Hydroxyglutamate (R05053, EC 2.6.1.21). Catalysed by D-alanine transaminase: CBLAS_1121.
* Carboxynorspermidine => Norspermidine. Carboxynorspermidine <=> Norspermidine + CO2 (R09082, EC 4.1.1.96). Catalysed by carboxynorspermidine decarboxylase: nspC.

Modules complete in this genome:
* Proline biosynthesis, glutamate => proline (M00015)
